A KEGG organism pathway
Organism: Pseudoxanthomonas koreensis (Prokaryotes > Bacteria > other Gammaproteobacteria > Pseudoxanthomonas)
Derived from the reference map by orthology, which does not show that the pathway is active here.
Only part of this genome's gene assignments is listed here.

Reactions:
* Taurine => 5-L-Glutamyl-taurine. (5-L-Glutamyl)-peptide + Taurine <=> Peptide + 5-L-Glutamyl-taurine (R01687, EC 2.3.2.2). Catalysed by gamma-glutamyltranspeptidase / glutathione hydrolase: ggt (ACEJ41_04470).
* L-Alanine <=> Pyruvate. L-Alanine + NAD+ + H2O <=> Pyruvate + Ammonia + NADH + H+ (R00396, EC 1.4.1.1). Catalysed by alanine dehydrogenase: ald (ACEJ41_03630).

Name of this pathway: Taurine and hypotaurine metabolism - Pseudoxanthomonas koreensis
KEGG pathway pkq00430
Class: Metabolism > Metabolism of other amino acids
